Pathway: Insect hormone biosynthesis - Diabrotica virgifera virgifera (western corn rootworm)
KEGG pathway dvv00981
Organism: Diabrotica virgifera virgifera (western corn rootworm) (Eukaryotes > Animals > Insects > Coleoptera)
The steps and any description are KEGG's general ones. This genome's genes are matched to them by orthology.
Class: Metabolism > Metabolism of terpenoids and polyketides

## Juvenile hormone biosynthesis, insects, farnesyl-PP => juvenile hormone III (module M01047, complete in this genome)
1. trans,trans-Farnesyl diphosphate => (2E,6E)-Farnesol. trans,trans-Farnesyl diphosphate + 2 H2O <=> (2E,6E)-Farnesol + 2 Orthophosphate (R08144, EC 3.1.3.-). Catalysed by farnesyl diphosphate phosphatase: 114325150, 114325151, 114329712, 114329719, 126885098, 126885735.
2. (2E,6E)-Farnesol => 2-trans,6-trans-Farnesal. (2E,6E)-Farnesol + NADP+ <=> 2-trans,6-trans-Farnesal + NADPH + H+ (R03264, EC 1.1.1.216). Catalysed by NADP+-dependent farnesol dehydrogenase: 114324442, 114330903, 114331717, 114332982, 114332984, 114332985, 114332986, 114334271, 114334272, 114334275, 114334276, 126881218, 126889613, 126892942.
3. 2-trans,6-trans-Farnesal => Farnesoic acid. 2-trans,6-trans-Farnesal + NAD+ + H2O <=> Farnesoic acid + NADH + H+ (R08146, EC 1.2.1.3). Catalysed by aldehyde dehydrogenase (NAD+): 114327925, 126888229.
4. Farnesoic acid => Methyl farnesoate. Farnesoic acid + S-Adenosyl-L-methionine <=> Methyl farnesoate + S-Adenosyl-L-homocysteine (R08147, EC 2.1.1.325). Catalysed by juvenile hormone-III synthase: 114326250, 114326252, 114326257, 114326258, 114326259, 114326260, 114326262, 114328488, 114329939, 114335145, 114335146, 114339162, 126882248, 126886367, 126886368, 126886369, 126888386, 126888387, 126888388, 126888389.
5. Methyl farnesoate => Juvenile hormone III. Methyl farnesoate + [Reduced NADPH---hemoprotein reductase] + Oxygen <=> Juvenile hormone III + [Oxidized NADPH---hemoprotein reductase] + H2O (R08148, EC 1.14.14.127). Catalysed by methyl farnesoate epoxidase / farnesoate epoxidase: 114334611.
6. From the product of step 3: Farnesoic acid => Juvenile hormone III acid. Farnesoic acid + [Reduced NADPH---hemoprotein reductase] + Oxygen <=> Juvenile hormone III acid + [Oxidized NADPH---hemoprotein reductase] + H2O (R10925, EC 1.14.14.128). Catalysed by methyl farnesoate epoxidase / farnesoate epoxidase: 114334611.
7. Juvenile hormone III acid => Juvenile hormone III. Juvenile hormone III acid + S-Adenosyl-L-methionine <=> Juvenile hormone III + S-Adenosyl-L-homocysteine (R08151, EC 2.1.1.325). Catalysed by juvenile hormone-III synthase: 114326250, 114326252, 114326257, 114326258, 114326259, 114326260, 114326262, 114328488, 114329939, 114335145, 114335146, 114339162, 126882248, 126886367, 126886368, 126886369, 126888386, 126888387, 126888388, 126888389.

## Molting hormone biosynthesis, insects, 2,22,25-trideoxyecdysone => ecdysone => 20-hydroxyecdysone (module M01013, complete in this genome)
1. 2,22,25-Trideoxyecdysone <=> 2,22-Dideoxyecdysone (R08133, EC 1.14.-.-). Catalysed by ecdysteroid 25-hydroxylase: phtm (114335897).
2. 2,22-Dideoxyecdysone => 2-Deoxyecdysone. 2,22-Dideoxyecdysone + Oxygen + 2 Reduced adrenal ferredoxin + 2 H+ <=> 2-Deoxyecdysone + 2 Oxidized adrenal ferredoxin + H2O (R08134, EC 1.14.15.44). Catalysed by 3-dehydro-2,22-dideoxyecdysone 22-hydroxylase: dib (114336405).
3. 2-Deoxyecdysone <=> Ecdysone (R08135, EC 1.14.-.-). Catalysed by ecdysteroid 2-hydroxylase: sad (126881410).
4. Ecdysone => 20-Hydroxyecdysone. Ecdysone + Reduced acceptor + Oxygen <=> 20-Hydroxyecdysone + Acceptor + H2O (R02374, EC 1.14.99.22). Catalysed by ecdysone 20-monooxygenase: shd (114338208).

## Further reactions
* Juvenile hormone III acid => (10S)-Juvenile hormone III acid diol. Juvenile hormone III acid + H2O <=> (10S)-Juvenile hormone III acid diol (R08152). Catalysed by juvenile hormone epoxide hydrolase: 114334984, 114338813, 114338823, 114338837, 114348266, 126886384.
* Juvenile hormone III => (10S)-Juvenile hormone III diol. Juvenile hormone III + H2O <=> (10S)-Juvenile hormone III diol (R08153). Catalysed by juvenile hormone epoxide hydrolase: 114334984, 114338813, 114338823, 114338837, 114348266, 126886384.
* 20-Hydroxyecdysone <=> 20,26-Dihydroxyecdysone (R08143, EC 1.14.-.-). Catalysed by 26-hydroxylase: Cyp18a1 (114335895).
* 7-Dehydrocholesterol <=> 14alpha-Hydroxy-5beta-cholest-7-ene-3,6-dione (R08132). Catalysed by cytochrome P450 family 307 subfamily A: 126878554, 126888859.
* 14alpha-Hydroxy-5beta-cholest-7-ene-3,6-dione <=> 2,22-Dideoxy-3-dehydroecdysone (R08136, EC 1.14.-.-). Catalysed by ecdysteroid 25-hydroxylase: phtm.
* 2,22-Dideoxy-3-dehydroecdysone => 3-Dehydro-2-deoxyecdysone. 2,22-Dideoxy-3-dehydroecdysone + Oxygen + 2 Reduced adrenal ferredoxin + 2 H+ <=> 3-Dehydro-2-deoxyecdysone + 2 Oxidized adrenal ferredoxin + H2O (R08138, EC 1.14.15.44). Catalysed by 3-dehydro-2,22-dideoxyecdysone 22-hydroxylase: dib.
* 3-Dehydro-2-deoxyecdysone <=> 3-Dehydroecdysone (R08139, EC 1.14.-.-). Catalysed by ecdysteroid 2-hydroxylase: sad.

## Modules complete in this genome
* Molting hormone biosynthesis, insects, 2,22,25-trideoxyecdysone => ecdysone => 20-hydroxyecdysone (M01013)
* Juvenile hormone biosynthesis, insects, farnesyl-PP => juvenile hormone III (M01047)
